L-methionine biosynthesis via de novo pathway in Ciceribacter ferrooxidans

Class: Amino-acid biosynthesis. Proteins placed by automatic annotation (unreviewed entries).

Sub-pathway: L-homocysteine from O-succinyl-L-homoserine
Step 1 of 1. Genes: metZ (EUU22_18310, A0A4Q2SX77)
  O-succinyl-L-homoserine + hydrogen sulfide = L-homocysteine + succinate [RHEA:27826]

Sub-pathway: L-homoserine from L-aspartate
Step 1 of 3: aspartate kinase (EC 2.7.2.4). Genes: EUU22_20155 (A0A4Q2SKB8)
  L-aspartate + ATP = 4-phospho-L-aspartate + ADP [RHEA:23776]
Step 2 of 3: aspartate-semialdehyde dehydrogenase (EC 1.2.1.11). Genes: asd (EUU22_21735, A0A4Q2SH20)
  L-aspartate 4-semialdehyde + phosphate + NADP(+) = 4-phospho-L-aspartate + NADPH + H(+) [RHEA:24284]

Sub-pathway: L-methionine from L-homocysteine (MetH route)
Step 1 of 1: methionine synthase (EC 2.1.1.13). Genes: metH (EUU22_13070, A0A4Q2T4J6)
  (6S)-5-methyl-5,6,7,8-tetrahydrofolate + L-homocysteine = (6S)-5,6,7,8-tetrahydrofolate + L-methionine [RHEA:11172]

Sub-pathway: O-acetyl-L-homoserine from L-homoserine
Step 1 of 1: homoserine O-acetyltransferase (EC 2.3.1.31). Genes: metAA (EUU22_21505, A0A4Q2SH09)
  L-homoserine + acetyl-CoA = O-acetyl-L-homoserine + CoA [RHEA:13701]

Not placed at a step:
Other members. Genes: EUU22_05375 (A0A4Q2TFF8)
